A KEGG organism pathway
Organism: Xanthomonas cerealis (Prokaryotes > Bacteria > other Gammaproteobacteria > Xanthomonas)
Genes are placed on KEGG's reference pathway by orthology. The organism may not use every step.
Only part of this genome's gene assignments is listed here.

Reactions:
- 1-Phosphatidyl-D-myo-inositol => Inositol 1-phosphate. 1-Phosphatidyl-D-myo-inositol + H2O <=> Inositol 1-phosphate + 1,2-Diacyl-sn-glycerol (R03332, EC 3.1.4.3). Catalysed by phospholipase C: KHA79_04485.
- Glycerone phosphate => D-Glyceraldehyde 3-phosphate. D-Glyceraldehyde 3-phosphate <=> Glycerone phosphate (R01015, EC 5.3.1.1). Catalysed by triosephosphate isomerase (TIM): tpiA (KHA79_12870).

Name of this pathway: Inositol phosphate metabolism - Xanthomonas cerealis
KEGG pathway xcs00562
Class: Metabolism > Carbohydrate metabolism
